Lipopolysaccharide biosynthesis in Segatella salivae DSM 15606

Class: Bacterial outer membrane biogenesis. Proteins placed by automatic annotation (unreviewed entries).

Member: 3-deoxy-8-phosphooctulonate synthase (EC 2.5.1.55). Genes: kdsA (HMPREF9420_0765, E6MMP7)
  D-arabinose 5-phosphate + phosphoenolpyruvate + H2O = 3-deoxy-alpha-D-manno-2-octulosonate-8-phosphate + phosphate [RHEA:14053]
